# Cationic antimicrobial peptide (CAMP) resistance - Gemmatimonas aurantiaca
KEGG pathway gau01503
Organism: Gemmatimonas aurantiaca (Prokaryotes > Bacteria > Gemmatimonadota > Gemmatimonas)
The steps and any description are KEGG's general ones. This genome's genes are matched to them by orthology.
Class: Human Diseases > Drug resistance: antimicrobial

Cationic antimicrobial peptides (CAMPs) play an important role in host defense against microbial infection and are key components of the innate immune response. These are found among all classes of life ranging from prokaryotes to humans. In addition to the natural peptides, thousands of synthetic variants have been produced. CAMPs weaken the integrity of the bacterial inner and outer membranes and subsequently kill bacterial cells. On the other hand, bacteria have developed a number of mechanisms against CAMPs. These resistance mechanisms include decreased affinity to CAMPs by substitution of anionic cell surface constituents with cationic molecules; biosynthesis and crosslinking of cell envelope components; external trapping mechanisms that bind or neutralize the CAMPs by direct secretion of proteins, or the release of CAMPs binding molecules from the host cell surface; membrane efflux pumps; and production of peptidases.

[Interactions and regulation (reference wiring, genes placed by orthology)]
- GAU_2991 [acrA] group (GAU_2991 [acrA], GAU_2639 [acrA], GAU_3606 [acrA], GAU_2873 [acrA], GAU_2658 [acrA], GAU_3091 [acrA]) binds GAU_2990 [acrB].
- The complex of GAU_2991 [acrA] group + GAU_2990 [acrB] binds GAU_0842 [tolC] group (GAU_0842 [tolC], GAU_0524 [tolC], GAU_0531 [tolC], GAU_1148 [tolC]).
- lpxA activates KDO2-lipid A.

[Genes]
- GAU_3821: copper homeostasis protein [K06079]
- GAU_1980: N-acetylmuramoyl-L-alanine amidase [K01448; EC 3.5.1.28]
- GAU_0939: putative N-acetylmuramoyl-L-alanine amidase [K01448; EC 3.5.1.28]
- GAU_1730: putative S1B family peptidase [K04771; EC 3.4.21.107]
- GAU_0520: hypothetical protein [K04771; EC 3.4.21.107]
- GAU_2377: putative S1 family peptidase [K04771; EC 3.4.21.107]
- GAU_3012: hypothetical protein [K04771; EC 3.4.21.107]
- GAU_0988: peptidyl-prolyl cis-trans isomerase [K03767; EC 5.2.1.8]
- GAU_2991: multidrug resistance protein [K03585]
- GAU_2639: secretion protein HlyD family protein [K03585]
- GAU_3606: putative cation/multidrug efflux pump [K03585]
- GAU_2873: secretion protein HlyD family protein [K03585]
- GAU_2658: secretion protein HlyD family protein [K03585]
- GAU_3091: secretion protein HlyD family protein [K03585]
- GAU_2990: multidrug resistance protein [K18138]
- GAU_0842: outer membrane efflux protein [K12340]
- GAU_0524: outer membrane efflux protein [K12340]
- GAU_0531: outer membrane efflux protein [K12340]
- GAU_1148: outer membrane efflux protein [K12340]
- lpxA (GAU_1589): acyl-[acyl-carrier-protein]--UDP-N-acetylglucosamine O-acyltransferase [K00677; EC 2.3.1.129]
- GAU_3140: hypothetical membrane protein [K14205; EC 2.3.2.3]
- GAU_3927: hypothetical membrane protein [K14205; EC 2.3.2.3]
